Organism: Imshaugia aleurites. Proteins placed by automatic annotation (unreviewed entries).

Sub-pathway: D-ribose 5-phosphate from beta-D-ribopyranose
Step 2 of 2: ribokinase (EC 2.7.1.15). Genes: IMSHALPRED_002336 (A0A8H3IIP7)
  D-ribose + ATP = D-ribose 5-phosphate + ADP + H(+) [RHEA:13697]

Pathway: D-ribose degradation (carbohydrate metabolism) in Imshaugia aleurites.
